beta-Alanine metabolism - Komagataeibacter medellinensis
KEGG pathway gxy00410
Organism: Komagataeibacter medellinensis (Prokaryotes > Bacteria > Alphaproteobacteria > Komagataeibacter)
Projected from a reference pathway through KEGG orthologs, so not all of it need apply to this organism.
Class: Metabolism > Metabolism of other amino acids

## Pyrimidine degradation, uracil => beta-alanine, thymine => 3-aminoisobutanoate (module M00046, complete in this genome)
(1) Uracil <=> 5,6-Dihydrouracil. 5,6-Dihydrouracil + NAD+ <=> Uracil + NADH + H+ (R00977, EC 1.3.1.1). Catalysed by dihydropyrimidine dehydrogenase (NAD+) subunit PreT: GLX_03920; dihydropyrimidine dehydrogenase (NAD+) subunit PreA: GLX_03930.
(2) 5,6-Dihydrouracil <=> 3-Ureidopropionate. 5,6-Dihydrouracil + H2O <=> 3-Ureidopropionate (R02269, EC 3.5.2.2). Catalysed by dihydropyrimidinase: GLX_03800, GLX_26880.
(3) 3-Ureidopropionate <=> beta-Alanine. 3-Ureidopropionate + H2O <=> beta-Alanine + CO2 + Ammonia (R00905, EC 3.5.1.6). Catalysed by beta-ureidopropionase / N-carbamoyl-L-amino-acid hydrolase: GLX_01000, GLX_03940.
(4) New starting compound: Thymine => (R)-5,6-Dihydrothymine. (R)-5,6-Dihydrothymine + NAD+ <=> Thymine + NADH + H+ (R11026, EC 1.3.1.1). Catalysed by dihydropyrimidine dehydrogenase (NAD+) subunit PreT: GLX_03920; dihydropyrimidine dehydrogenase (NAD+) subunit PreA: GLX_03930.
(5) (R)-5,6-Dihydrothymine => (R)-3-Ureidoisobutyrate. (R)-5,6-Dihydrothymine + H2O <=> (R)-3-Ureidoisobutyrate (R03055, EC 3.5.2.2). Catalysed by dihydropyrimidinase: GLX_03800, GLX_26880.
(6) (R)-3-Ureidoisobutyrate => (R)-3-Amino-2-methylpropanoate. (R)-3-Ureidoisobutyrate + H2O <=> (R)-3-Amino-2-methylpropanoate + CO2 + Ammonia (R04666, EC 3.5.1.6). Catalysed by beta-ureidopropionase / N-carbamoyl-L-amino-acid hydrolase: GLX_01000, GLX_03940.

## Further reactions
  3-Oxopropanoate <=> beta-Alanine. L-Alanine + 3-Oxopropanoate <=> Pyruvate + beta-Alanine (R00907, EC 2.6.1.18). Catalysed by beta-alanine--pyruvate transaminase: GLX_03900.
  beta-Alanine => Pantothenate. ATP + (R)-Pantoate + beta-Alanine <=> AMP + Diphosphate + Pantothenate (R02473, EC 6.3.2.1). Catalysed by pantoate--beta-alanine ligase: GLX_14740.
  3-Aminopropanal => beta-Alanine. 3-Aminopropanal + NAD+ + H2O <=> beta-Alanine + NADH + H+ (R00904, EC 1.2.1.3). Catalysed by aldehyde dehydrogenase (NAD+): GLX_00700.
  4-Aminobutyraldehyde => 4-Aminobutanoate. 4-Aminobutyraldehyde + NAD+ + H2O <=> 4-Aminobutanoate + NADH + H+ (R02549, EC 1.2.1.3). Catalysed by aldehyde dehydrogenase (NAD+): GLX_00700.

## Modules complete in this genome
  Pyrimidine degradation, uracil => beta-alanine, thymine => 3-aminoisobutanoate (M00046)
